Glycine cleavage in Entomoplasma freundtii BARC 318

Genome GCF_002804205.1 (Mycoplasmota); 1 of 5 orthologous groups present.

- Lpd, Dihydrolipoyl dehydrogenase (COG1249; EC 1.8.1.4): EFREU_RS01070 (WP_100609187.1, 630 aa)
Not found in this genome: GcvP1 (COG0403), GcvP2 (COG1003), GcvT (COG0404), GcvH (COG0509)
